Regulon: Migut.I00613 targets
Species: Mimulus guttatus
Database: PlantRegMap
Method: promoter motif matches that lie in conserved elements or pass the FunTFBS conservation filter

Targets with a functional binding site (FunTFBS) (7):
Migut.F00804, Migut.J00562, Migut.B01800, Migut.F00277, Migut.D00456, Migut.G00233, Migut.K01259

Targets with a motif in a conserved element (75):
Migut.J01673, Migut.E01441, Migut.A00730, Migut.K01145, Migut.H02003, Migut.H01042, Migut.N00190, Migut.M00116, Migut.H00790, Migut.A01222, Migut.B00439, Migut.G00123, Migut.C00263, Migut.A00929, Migut.K00468, Migut.C00303, Migut.J01855, Migut.J00847, Migut.C00704, Migut.D01101, Migut.A01009, Migut.J00545, Migut.I00737, Migut.E01717, Migut.C00306,
Migut.F01065, Migut.D00835, Migut.N03148, Migut.E00133, Migut.D01617, Migut.A01240, Migut.D02437, Migut.G00614, Migut.G00304, Migut.A01210, Migut.N03240, Migut.K00274, Migut.O00295, Migut.K00710, Migut.F01211, Migut.L01653, Migut.F01600, Migut.J01491, Migut.K00310, Migut.M01213, Migut.A01183, Migut.D00716, Migut.C00309, Migut.I01039, Migut.H00983,
Migut.A00200, Migut.E01348, Migut.A01227, Migut.E01151, Migut.C00922, Migut.A00354, Migut.N02188, Migut.I00380, Migut.J01264, Migut.D01395, Migut.N02442, Migut.K00074, Migut.D01138, Migut.M01189, Migut.H02552, Migut.E00857, Migut.C01227, Migut.L00443, Migut.F00539, Migut.G00086, Migut.E01018, Migut.O00428, Migut.L01994, Migut.A01220, Migut.B01797
